ω- hydroxylation of laurate

Organism: Humulus lupulus
Source: HopCyc enzyme list, placed on PMN pathways by enzyme name (computationally predicted pathway/genome database)

Steps:
1. laurate + NADH + dioxygen + H+ => 12-hydroxylaurate + NAD+ + H2O (EC 1.14.13; RXN-11336)
   no enzyme is linked to this step in the database
2. laurate + NADPH + dioxygen + H+ => 11-hydroxydodecanoate + NADP+ + H2O (EC 1.14.13; RXN-11340)
   enzyme: laurate 11-monooxygenase, encoded by 006380F.G6, 001440F.G21, 002568F.G11, 001440F.G5

Genes (4): 006380F.G6, 001440F.G21, 002568F.G11, 001440F.G5

Identifier: PWY-6468
Pathway class: Unusual Fatty Acid Biosynthesis
Evidence in the reference record: computational

Summary (from the reference record of this pathway):
Omega fatty acids are hypothesized to play a role in cell signaling processes. They also present an alternate route for fatty acid metabolism. Mammalian omega hydroxylases such as the ones in rat and humans have shown to be responsible for the metabolism of arachidonic acid to its omega hydroxy derivatives reviewed here [PMID 11513330]. Fatty acid monooxygenases found in tubers were speculated to play a part in plant defense, as they form suberin. Their role in suberization during wound healing in tubers was demonstrated in studies conducted in 1978 [PMID 16662431], [PMID 710415]. Subsequently omega fatty acid hydroxylases have been demonstrated to play a role in plant defense in the model plant Arabidopsis [PMID 17868380]. Vicia sativa seedlings hydroxylate ω-1 laurate exclusively at the methyl terminus, and this has helped in the development of an experimental system to study the stereochemistry and regioselectivity of fatty acid hydroxylases. A single cytochrome P-450 isoenzyme from Vicia sativa microsomes are able to ω-hydroxylaurate and in-chain unsaturated analogs, and to epoxygenate 11-dodecenoic acid [PMID 1543735]. 11-Dodecynoic acid is a potent and specific inactivator of Vicia sativa [PMID 3341756] and Helianthus tuberosus lauric ω-hydroxylases [PMID 6742847].
